Arginine and proline metabolism - Pseudomonas phenolilytica
KEGG pathway pphn00330
Organism: Pseudomonas phenolilytica (Prokaryotes > Bacteria > other Gammaproteobacteria > Pseudomonas)
Genes are placed on KEGG's reference pathway by orthology. The organism may not use every step.
Class: Metabolism > Amino acid metabolism

Proline biosynthesis, glutamate => proline (module M00015, complete in this genome):
(1) L-Glutamate => L-Glutamyl 5-phosphate. ATP + L-Glutamate <=> ADP + L-Glutamyl 5-phosphate (R00239, EC 2.7.2.11). Catalysed by glutamate 5-kinase: HU825_08545.
(2) L-Glutamyl 5-phosphate => L-Glutamate 5-semialdehyde. L-Glutamate 5-semialdehyde + Orthophosphate + NADP+ <=> L-Glutamyl 5-phosphate + NADPH + H+ (R03313, EC 1.2.1.41). Catalysed by glutamate-5-semialdehyde dehydrogenase: HU825_02770.
(3) L-Glutamate 5-semialdehyde <=> (S)-1-Pyrroline-5-carboxylate. L-Glutamate 5-semialdehyde <=> (S)-1-Pyrroline-5-carboxylate + H2O (R03314). Non-enzymatic.
(4) (S)-1-Pyrroline-5-carboxylate <=> L-Proline. L-Proline + NADP+ <=> (S)-1-Pyrroline-5-carboxylate + NADPH + H+ (R01251, EC 1.5.1.2). Catalysed by pyrroline-5-carboxylate reductase: HU825_06540.

Proline degradation, proline => glutamate (module M00970, complete in this genome):
(1) L-Proline => (S)-1-Pyrroline-5-carboxylate. L-Proline + Quinone <=> (S)-1-Pyrroline-5-carboxylate + Hydroquinone (R01253, EC 1.5.5.2). Catalysed by RHH-type transcriptional regulator, proline utilization regulon repressor / proline dehydrogenase / delta 1-pyrroline-5-carboxylate dehydrogenase: putA (HU825_00740).
(2) (S)-1-Pyrroline-5-carboxylate <=> L-Glutamate 5-semialdehyde. L-Glutamate 5-semialdehyde <=> (S)-1-Pyrroline-5-carboxylate + H2O (R03314). Non-enzymatic.
(3) L-Glutamate 5-semialdehyde => L-Glutamate. L-Glutamate 5-semialdehyde + NADP+ + H2O <=> L-Glutamate + NADPH + H+ (R13148, EC 1.2.1.88). Catalysed by RHH-type transcriptional regulator, proline utilization regulon repressor / proline dehydrogenase / delta 1-pyrroline-5-carboxylate dehydrogenase: putA.

Polyamine biosynthesis, arginine => agmatine => putrescine => spermidine (module M00133, partly present):
(1) L-Arginine => Agmatine. L-Arginine <=> Agmatine + CO2 (R00566, EC 4.1.1.19). Catalysed by arginine decarboxylase: HU825_15420; arginine decarboxylase: speA (HU825_08635).
(2) Agmatine => Putrescine. Reaction R01157. No gene is listed for this step.
(3) New starting compound: S-Adenosyl-L-methionine => S-Adenosylmethioninamine. Reaction R00178. No gene is listed for this step.
(4) S-Adenosylmethioninamine + Putrescine => Spermidine. S-Adenosylmethioninamine + Putrescine <=> 5'-Methylthioadenosine + Spermidine (R01920, EC 2.5.1.16). Catalysed by spermidine synthase: speE (HU825_14020).

Further reactions:
- N2-Succinyl-L-ornithine => N-Succinyl-L-glutamate 5-semialdehyde. N2-Succinyl-L-ornithine + 2-Oxoglutarate <=> N-Succinyl-L-glutamate 5-semialdehyde + L-Glutamate (R04217, EC 2.6.1.81). Catalysed by succinylornithine aminotransferase: HU825_16600.
- gamma-L-Glutamylputrescine => gamma-Glutamyl-gamma-aminobutyraldehyde. gamma-L-Glutamylputrescine + H2O + Oxygen <=> gamma-Glutamyl-gamma-aminobutyraldehyde + Ammonia + Hydrogen peroxide (R07415, EC 1.4.3.-). Catalysed by gamma-glutamylputrescine oxidase: HU825_15960, HU825_07020.
- (S)-1-Pyrroline-5-carboxylate <=> L-Proline. L-Proline + NAD+ <=> (S)-1-Pyrroline-5-carboxylate + NADH + H+ (R01248, EC 1.5.1.2). Catalysed by pyrroline-5-carboxylate reductase: HU825_06540.
- L-Ornithine => Putrescine. L-Ornithine <=> Putrescine + CO2 (R00670, EC 4.1.1.17). Catalysed by ornithine decarboxylase: HU825_08700.
- 4-Guanidinobutanal => 4-Guanidinobutanoate. 4-Guanidinobutanal + NAD+ + H2O <=> 4-Guanidinobutanoate + NADH + H+ (R03177, EC 1.2.1.54). Catalysed by 4-guanidinobutyraldehyde dehydrogenase / NAD-dependent aldehyde dehydrogenase: HU825_04505.
- Agmatine => N-Carbamoylputrescine. Agmatine + H2O <=> N-Carbamoylputrescine + Ammonia (R01416, EC 3.5.3.12). Catalysed by agmatine deiminase: aguA (HU825_04445).
- N-Carbamoylputrescine => Putrescine. N-Carbamoylputrescine + H2O <=> Putrescine + CO2 + Ammonia (R01152, EC 3.5.1.53). Catalysed by N-carbamoylputrescine amidase: aguB (HU825_04440).
- 4-Aminobutyraldehyde => 4-Aminobutanoate. 4-Aminobutyraldehyde + NAD+ + H2O <=> 4-Aminobutanoate + NADH + H+ (R02549, EC 1.2.1.-). Catalysed by 4-guanidinobutyraldehyde dehydrogenase / NAD-dependent aldehyde dehydrogenase: HU825_04505.
- Putrescine => 4-Aminobutyraldehyde. Putrescine + Pyruvate <=> 4-Aminobutyraldehyde + L-Alanine (R08714, EC 2.6.1.113). Catalysed by putrescine---pyruvate transaminase: HU825_04420.
- Carboxyspermidine => Spermidine. Carboxyspermidine <=> Spermidine + CO2 (R09081, EC 4.1.1.96). Catalysed by carboxynorspermidine decarboxylase: HU825_01285.
- Creatinine => N-Methylhydantoin. Creatinine + H2O <=> N-Methylhydantoin + Ammonia (R02922, EC 3.5.4.21). Catalysed by cytosine/creatinine deaminase: codA (HU825_08245).
- L-Glutamate 5-semialdehyde => L-Glutamate. L-Glutamate 5-semialdehyde + NAD+ + H2O <=> L-Glutamate + NADH + H+ (R00245, EC 1.2.1.88). Catalysed by RHH-type transcriptional regulator, proline utilization regulon repressor / proline dehydrogenase / delta 1-pyrroline-5-carboxylate dehydrogenase: putA.
- (S)-1-Pyrroline-5-carboxylate => L-Glutamate. (S)-1-Pyrroline-5-carboxylate + NAD+ + 2 H2O <=> L-Glutamate + NADH + H+ (R00707, EC 1.2.1.88). Catalysed by RHH-type transcriptional regulator, proline utilization regulon repressor / proline dehydrogenase / delta 1-pyrroline-5-carboxylate dehydrogenase: putA.
- L-1-Pyrroline-3-hydroxy-5-carboxylate => Hydroxyproline. Hydroxyproline + NAD+ <=> L-1-Pyrroline-3-hydroxy-5-carboxylate + NADH + H+ (R03291, EC 1.5.1.2). Catalysed by pyrroline-5-carboxylate reductase: HU825_06540.
- L-1-Pyrroline-3-hydroxy-5-carboxylate => Hydroxyproline. Hydroxyproline + NADP+ <=> L-1-Pyrroline-3-hydroxy-5-carboxylate + NADPH + H+ (R03293, EC 1.5.1.2). Catalysed by pyrroline-5-carboxylate reductase: HU825_06540.
- L-4-Hydroxyglutamate semialdehyde => L-erythro-4-Hydroxyglutamate. L-erythro-4-Hydroxyglutamate + NADH + H+ <=> L-4-Hydroxyglutamate semialdehyde + NAD+ + H2O (R05051, EC 1.2.1.88). Catalysed by RHH-type transcriptional regulator, proline utilization regulon repressor / proline dehydrogenase / delta 1-pyrroline-5-carboxylate dehydrogenase: putA.
- L-erythro-4-Hydroxyglutamate => (4R)-4-Hydroxy-2-oxoglutarate. L-erythro-4-Hydroxyglutamate + 2-Oxoglutarate <=> (4R)-4-Hydroxy-2-oxoglutarate + L-Glutamate (R05052, EC 2.6.1.1). Catalysed by aspartate aminotransferase: HU825_08845.
- L-1-Pyrroline-3-hydroxy-5-carboxylate => L-erythro-4-Hydroxyglutamate. L-1-Pyrroline-3-hydroxy-5-carboxylate + NAD+ + 2 H2O <=> L-erythro-4-Hydroxyglutamate + NADH + H+ (R04444, EC 1.2.1.88). Catalysed by RHH-type transcriptional regulator, proline utilization regulon repressor / proline dehydrogenase / delta 1-pyrroline-5-carboxylate dehydrogenase: putA.
- L-1-Pyrroline-3-hydroxy-5-carboxylate => L-erythro-4-Hydroxyglutamate. L-1-Pyrroline-3-hydroxy-5-carboxylate + NADP+ + 2 H2O <=> L-erythro-4-Hydroxyglutamate + NADPH + H+ (R04445, EC 1.2.1.88). Catalysed by RHH-type transcriptional regulator, proline utilization regulon repressor / proline dehydrogenase / delta 1-pyrroline-5-carboxylate dehydrogenase: putA.
- Peptide => L-Proline. Peptide + H2O <=> L-Proline + Peptide (R00135, EC 3.4.11.5). Catalysed by proline iminopeptidase: pip (HU825_03630).
- Carboxynorspermidine => Norspermidine. Carboxynorspermidine <=> Norspermidine + CO2 (R09082, EC 4.1.1.96). Catalysed by carboxynorspermidine decarboxylase: HU825_01285.

Modules complete in this genome:
- Proline biosynthesis, glutamate => proline (M00015)
- Proline degradation, proline => glutamate (M00970)
